L-arginine biosynthesis in Saezia sanguinis

Class: Amino-acid biosynthesis. Proteins placed by automatic annotation (unreviewed entries).

Sub-pathway: N(2)-acetyl-L-ornithine from L-glutamate
Step 1 of 4: amino-acid N-acetyltransferase (EC 2.3.1.1). Genes: argA (CUZ56_00772, A0A433SHU4)
  L-glutamate + acetyl-CoA = N-acetyl-L-glutamate + CoA + H(+) [RHEA:24292]
Step 1 of 4: amino-acid N-acetyltransferase (EC 2.3.1.1); glutamate N-acetyltransferase (EC 2.3.1.35). Genes: argJ (CUZ56_01998, A0A433SC11)
  L-glutamate + acetyl-CoA = N-acetyl-L-glutamate + CoA + H(+) [RHEA:24292]
  N(2)-acetyl-L-ornithine + L-glutamate = N-acetyl-L-glutamate + L-ornithine [RHEA:15349]
Step 2 of 4: acetylglutamate kinase (EC 2.7.2.8). Genes: argB (CUZ56_02771, A0A433SAD0)
  N-acetyl-L-glutamate + ATP = N-acetyl-L-glutamyl 5-phosphate + ADP [RHEA:14629]
Step 3 of 4: N-acetyl-gamma-glutamyl-phosphate reductase (EC 1.2.1.38). Genes: argC (CUZ56_02780, A0A433SAL4)
  N-acetyl-L-glutamate 5-semialdehyde + phosphate + NADP(+) = N-acetyl-L-glutamyl 5-phosphate + NADPH + H(+) [RHEA:21588]
Step 4 of 4: acetylornithine transaminase (EC 2.6.1.11). Genes: argD (CUZ56_01172, A0A433SES5)
  N(2)-acetyl-L-ornithine + 2-oxoglutarate = N-acetyl-L-glutamate 5-semialdehyde + L-glutamate [RHEA:18049]

Sub-pathway: carbamoyl phosphate from bicarbonate
Step 1 of 1: carbamoyl-phosphate synthase (glutamine-hydrolyzing) (EC 6.3.5.5). Genes: carA (CUZ56_02384, A0A433SB96)
  hydrogencarbonate + L-glutamine + 2 ATP + H2O = carbamoyl phosphate + L-glutamate + 2 ADP + phosphate + 2 H(+) [RHEA:18633]
  L-glutamine + H2O = L-glutamate + NH4(+) [RHEA:15889]
Step 1 of 1: carbamoyl-phosphate synthase (glutamine-hydrolyzing) (EC 6.3.5.5); carbamoyl-phosphate synthase (ammonia) (EC 6.3.4.16). Genes: carB (CUZ56_02383, A0A433SBB8)
  hydrogencarbonate + L-glutamine + 2 ATP + H2O = carbamoyl phosphate + L-glutamate + 2 ADP + phosphate + 2 H(+) [RHEA:18633]
  hydrogencarbonate + NH4(+) + 2 ATP = carbamoyl phosphate + 2 ADP + phosphate + 2 H(+) [RHEA:18029]

Sub-pathway: L-arginine from L-ornithine and carbamoyl phosphate
Step 1 of 3: ornithine carbamoyltransferase (EC 2.1.3.3). Genes: argF (CUZ56_01458, A0A433SFI7)
  carbamoyl phosphate + L-ornithine = L-citrulline + phosphate + H(+) [RHEA:19513]
Step 2 of 3: argininosuccinate synthase (EC 6.3.4.5). Genes: argG (CUZ56_01459, A0A433SFL4)
  L-citrulline + L-aspartate + ATP = 2-(N(omega)-L-arginino)succinate + AMP + diphosphate + H(+) [RHEA:10932]
Step 3 of 3: argininosuccinate lyase (EC 4.3.2.1). Genes: argH (CUZ56_01131, A0A433SEN1)
  2-(N(omega)-L-arginino)succinate = fumarate + L-arginine [RHEA:24020]
